Organism: Tenacibaculum singaporense. Proteins placed by automatic annotation (unreviewed entries).

Member: dTDP-4-dehydrorhamnose 3,5-epimerase (EC 5.1.3.13). Genes: rfbC (D6T69_05745, A0A3Q8RQZ3)
  dTDP-4-dehydro-6-deoxy-alpha-D-glucose = dTDP-4-dehydro-beta-L-rhamnose [RHEA:16969]
Member: dTDP-4-dehydrorhamnose reductase (EC 1.1.1.133). Genes: D6T69_06355 (A0A3S8R5Y4)
  dTDP-beta-L-rhamnose + NADP(+) = dTDP-4-dehydro-beta-L-rhamnose + NADPH + H(+) [RHEA:21796]

Pathway: dTDP-L-rhamnose biosynthesis (carbohydrate biosynthesis) in Tenacibaculum singaporense.
